Mureine biosynthesis in Pelagibacterium halotolerans B2

Genome GCF_000230555.1 (Alphaproteobacteria); 10 of 11 orthologous groups present.

- MurA, UDP-N-acetylglucosamine enolpyruvyl transferase (COG0766; EC 2.5.1.7): KKY_RS01920 (WP_014129592.1, 430 aa)
  phosphoenolpyruvate + UDP-N-acetyl-alpha-D-glucosamine = UDP-N-acetyl-3-O-(1-carboxyvinyl)-alpha-D-glucosamine + phosphate
- MurB, UDP-N-acetylmuramate dehydrogenase (COG0812; 1.3.1.98): KKY_RS09685 (WP_014131157.1, 325 aa)
  UDP-N-acetyl-alpha-D-muramate + NADP(+) = UDP-N-acetyl-3-O-(1-carboxyvinyl)-alpha-D-glucosamine + NADPH + H(+)
- MurC, UDP-N-acetylmuramate-alanine ligase (COG0773; EC 6.3.2.8): KKY_RS09690 (WP_014131158.1, 477 aa)
  UDP-N-acetyl-alpha-D-muramate + L-alanine + ATP = UDP-N-acetyl-alpha-D-muramoyl-L-alanine + ADP + phosphate + H(+)
- MurD, UDP-N-acetylmuramoylalanine-D-glutamate ligase (COG0771; EC 6.3.2.9): KKY_RS10720 (WP_014131366.1, 424 aa)
  UDP-N-acetyl-alpha-D-muramoyl-L-alanine + D-glutamate + ATP = UDP-N-acetyl-alpha-D-muramoyl-L-alanyl-D-glutamate + ADP + phosphate + H(+)
- MurE, UDP-N-acetylmuramyl tripeptide synthase (COG0769; EC 6.3.2.13): KKY_RS09715 (WP_041528681.1, 480 aa)
  UDP-N-acetyl-alpha-D-muramoyl-L-alanyl-D-glutamate + meso-2,6-diaminopimelate + ATP = UDP-N-acetyl-alpha-D-muramoyl-L-alanyl-gamma-D-glutamyl-meso-2,6-diaminopimelate + ADP + phosphate + H(+)
- MurF, UDP-N-acetylmuramyl pentapeptide synthase (COG0770; EC 6.3.2.10): KKY_RS09710 (WP_014131162.1, 465 aa)
  UDP-N-acetyl-alpha-D-muramoyl-L-alanyl-gamma-D-glutamyl-L-lysine + D-alanyl-D-alanine + ATP = UDP-N-acetyl-alpha-D-muramoyl-L-alanyl-gamma-D-glutamyl-L-lysyl-D-alanyl-D-alanine + ADP + phosphate + H(+)
- Rfe, UDP-N-acetylmuramyl pentapeptide phosphotransferase/UDP-N-acetylglucosamine-1-phosphate transferase (COG0472; EC 2.7.8.13): KKY_RS09705 (WP_014131161.1, 361 aa)
  UDP-N-acetyl-alpha-D-muramoyl-L-alanyl-gamma-D-glutamyl-L-lysyl-D-alanyl-D-alanine + di-trans,octa-cis-undecaprenyl phosphate = Mur2Ac(oyl-L-Ala-gamma-D-Glu-L-Lys-D-Ala-D-Ala)-di-trans,octa-cis-undecaprenyl diphosphate + UMP
- MurG, UDP-N-acetylglucosamine:LPS N-acetylglucosamine transferase (COG0707; EC 2.4.1.227): KKY_RS09695 (WP_041529294.1, 364 aa)
  Mur2Ac(oyl-L-Ala-gamma-D-Glu-L-Lys-D-Ala-D-Ala)-di-trans,octa-cis-undecaprenyl diphosphate + UDP-N-acetyl-alpha-D-glucosamine = beta-D-GlcNAc-(1->4)-Mur2Ac(oyl-L-Ala-gamma-D-Glu-L-Lys-D-Ala-D-Ala)-di-trans,octa-cis-undecaprenyl diphosphate + UDP + H(+)
- DdlA, D-alanine-D-alanine ligase (COG1181; EC 6.3.2.4): KKY_RS09680 (WP_014131156.1, 306 aa)
  2 D-alanine + ATP = D-alanyl-D-alanine + ADP + phosphate + H(+)
- Alr, Alanine racemase (COG0787; EC 5.1.1.1): KKY_RS04840 (WP_014130189.1, 377 aa)
  L-alanine = D-alanine
Not found in this genome: MurI (COG0796)
